Organism: Corynebacterium tuberculostearicum. Proteins placed by automatic annotation (unreviewed entries).

Sub-pathway: 5-phospho-alpha-D-ribose 1-diphosphate from D-ribose 5-phosphate (route I)
Step 1 of 1: ribose-phosphate diphosphokinase (EC 2.7.6.1). Genes: prs (JDP02_10990, A0A7Z0CSC7)
  D-ribose 5-phosphate + ATP = 5-phospho-alpha-D-ribose 1-diphosphate + AMP + H(+) [RHEA:15609]

Pathway: 5-phospho-alpha-D-ribose 1-diphosphate biosynthesis (metabolic intermediate biosynthesis) in Corynebacterium tuberculostearicum.
